Glycolysis in Paenarthrobacter aurescens TC1 ATCC BAA-1386

Genome GCF_000014925.1 (Actinomycetota); 11 of 18 orthologous groups present.

- Pgi, Glucose-6-phosphate isomerase (COG0166; EC 5.3.1.9): AAUR_RS10450 (WP_011774783.1, 543 aa)
  alpha-D-glucose 6-phosphate = beta-D-fructose 6-phosphate
- PfkA, 6-phosphofructokinase, ATP- or PPi-dependent (COG0205; EC 2.7.1.11;EC 2.7.1.90): AAUR_RS14835 (WP_011775619.1, 341 aa)
  beta-D-fructose 6-phosphate + ATP = beta-D-fructose 1,6-bisphosphate + ADP + H(+); beta-D-fructose 6-phosphate + diphosphate = beta-D-fructose 1,6-bisphosphate + phosphate + H(+)
- RbsK, 6-phosphofructokinase, ribokinase family (COG0524; EC 2.7.1.11): AAUR_RS00305 (WP_011772839.1, 311 aa), AAUR_RS02060 (WP_011773173.1, 307 aa), AAUR_RS02205 (WP_011773197.1, 294 aa), AAUR_RS03455 (WP_011773445.1, 317 aa), AAUR_RS05600 (WP_011773857.1, 302 aa), AAUR_RS09770 (WP_011774649.1, 314 aa), AAUR_RS09855 (WP_043806057.1, 340 aa), AAUR_RS14400 (WP_238324342.1, 364 aa), AAUR_RS18205 (WP_011776262.1, 318 aa), AAUR_RS20265 (WP_011776655.1, 335 aa), AAUR_RS23630 (WP_238324792.1, 303 aa)
  beta-D-fructose 6-phosphate + ATP = beta-D-fructose 1,6-bisphosphate + ADP + H(+)
- Fba, Fructose bisphosphate aldolase, class II (COG0191; EC 4.1.2.13): AAUR_RS01275 (WP_011773025.1, 291 aa), AAUR_RS01755 (WP_011773116.1, 283 aa), AAUR_RS02760 (WP_011773311.1, 339 aa), AAUR_RS07340 (WP_043805944.1, 284 aa)
  beta-D-fructose 1,6-bisphosphate = D-glyceraldehyde 3-phosphate + dihydroxyacetone phosphate
- FbaB, Fructose bisphosphate aldolase, class IA (COG1830; EC 4.1.2.13): AAUR_RS09860 (WP_011774667.1, 324 aa)
  beta-D-fructose 1,6-bisphosphate = D-glyceraldehyde 3-phosphate + dihydroxyacetone phosphate
- TpiA, Triosephosphate isomerase (COG0149; EC 5.3.1.1): AAUR_RS05530 (WP_043805858.1, 265 aa), AAUR_RS10425 (WP_011774778.1, 271 aa)
  D-glyceraldehyde 3-phosphate = dihydroxyacetone phosphate
- GapA, Glyceraldehyde-3-phosphate dehydrogenase (COG0057; EC 1.2.1.12): AAUR_RS10415 (WP_011774776.1, 336 aa), AAUR_RS12025 (WP_043806146.1, 483 aa)
  D-glyceraldehyde 3-phosphate + phosphate + NAD(+) = (2R)-3-phospho-glyceroyl phosphate + NADH + H(+)
- Pgk, 3-phosphoglycerate kinase (COG0126; EC 2.7.2.3): AAUR_RS10420 (WP_011774777.1, 408 aa)
  (2R)-3-phosphoglycerate + ATP = (2R)-3-phospho-glyceroyl phosphate + ADP
- GpmA, Phosphoglycerate mutase, BPG-dependent (COG0588; EC 5.4.2.11): AAUR_RS04460 (WP_043469799.1, 248 aa)
  (2R)-2-phosphoglycerate = (2R)-3-phosphoglycerate
- Eno, Enolase (COG0148; EC 4.2.1.11): AAUR_RS06295 (WP_011773994.1, 426 aa)
  (2R)-2-phosphoglycerate = phosphoenolpyruvate + H2O
- PykF, Pyruvate kinase (COG0469; EC 2.7.1.40): AAUR_RS09210 (WP_011774539.1, 497 aa)
  pyruvate + ATP = phosphoenolpyruvate + ADP + H(+)
Not found in this genome: Glk (COG0837), Hxk (COG5026), OxdD (COG2140), Pfk2 (COG4809), Fba1 (COG3588), GpmI (COG0696), ApgM (COG3635)
